EMBL GEMs Sinosporangium album CPCC 201354: Glycerophospholipid metabolism
Organism: Sinosporangium album CPCC 201354
88 reactions and 17 genes.
The model file names no subsystems; reactions are grouped by the subsystem or pathway that their identifiers have in BiGG, VMH, KEGG or MetaCyc, so a group may be only a fragment of its pathway.

reaction | equation | compartment | EC | gene rule | PMID
Acyl-(acyl carrier protein):phosphate acyltransferase (C12:0) | Dodecanoyl-ACP (n-C12:0ACP) + H+ + Phosphate => Acyl carrier protein + Dodecanoly-phosphate (n-C12:0) | cytosol | - | WP_093171583.1 | -
Acylphosphatase (C12:0) | Dodecanoly-phosphate (n-C12:0) + H2O => Dodecanoate (n-C12:0) + 2 H+ + Phosphate | cytosol | - | WP_093171212.1 | -
2-acyl-glycerophospho-ethanolamine acyltransferase (n-C12:0) | 2-Acyl-sn-glycero-3-phosphoethanolamine (n-C12:0) + ATP + Dodecanoate (n-C12:0) => AMP + Phosphatidylethanolamine (didodecanoyl, n-C12:0) + Diphosphate | cytosol | - | WP_093170940.1 | -
2-acyl-glycerophospho-glycerol acyltransferase (n-C12:0) | 2-Acyl-sn-glycero-3-phosphoglycerol (n-C12:0) + ATP + Dodecanoate (n-C12:0) => AMP + Phosphatidylglycerol (didodecanoyl, n-C12:0) + Diphosphate | cytosol | - | WP_093170940.1 | -
Acyl-(acyl carrier protein):phosphate acyltransferase (C14:0) | H+ + Myristoyl-ACP (n-C14:0ACP) + Phosphate => Acyl carrier protein + Tetradecanoyl-phosphate (n-C14:0) | cytosol | - | WP_093171583.1 | -
Acylphosphatase (C14:0) | H2O + Tetradecanoyl-phosphate (n-C14:0) => 2 H+ + Phosphate + Tetradecanoate (n-C14:0) | cytosol | - | WP_093171212.1 | -
2-acyl-glycerophospho-ethanolamine acyltransferase (n-C14:0) | 2-Acyl-sn-glycero-3-phosphoethanolamine (n-C14:0) + ATP + Tetradecanoate (n-C14:0) => AMP + Phosphatidylethanolamine (ditetradecanoyl, n-C14:0) + Diphosphate | cytosol | - | WP_093170940.1 | -
2-acyl-glycerophospho-glycerol acyltransferase (n-C14:0) | 2-Acyl-sn-glycero-3-phosphoglycerol (n-C14:0) + ATP + Tetradecanoate (n-C14:0) => AMP + Phosphatidylglycerol (ditetradecanoyl, n-C14:0) + Diphosphate | cytosol | - | WP_093170940.1 | -
Acyl-(acyl carrier protein):phosphate acyltransferase (C14:1) | H+ + Phosphate + Cis-tetradec-7-enoyl-[acyl-carrier protein] (n-C14:1) => Acyl carrier protein + Tetradecanoyl-phosphate (n-C14:1) | cytosol | - | WP_093171583.1 | -
Acylphosphatase (C14:1) | H2O + Tetradecanoyl-phosphate (n-C14:1) => 2 H+ + Phosphate + Tetradecenoate (n-C14:1) | cytosol | - | WP_093171212.1 | -
2-acyl-glycerophospho-ethanolamine acyltransferase (n-C14:1) | 2-Acyl-sn-glycero-3-phosphoethanolamine (n-C14:1) + ATP + Tetradecenoate (n-C14:1) => AMP + Phosphatidylethanolamine (ditetradec-7-enoyl, n-C14:1) + Diphosphate | cytosol | - | WP_093170940.1 | -
2-acyl-glycerophospho-glycerol acyltransferase (n-C14:1) | 2-Acyl-sn-glycero-3-phosphoglycerol (n-C14:1) + ATP + Tetradecenoate (n-C14:1) => AMP + Phosphatidylglycerol (ditetradec-7-enoyl, n-C14:1) + Diphosphate | cytosol | - | WP_093170940.1 | -
Acyl-(acyl carrier protein):phosphate acyltransferase (C16:0) | H+ + Palmitoyl-ACP (n-C16:0ACP) + Phosphate => Acyl carrier protein + Hexadecanoyl-phosphate (n-C16:0) | cytosol | - | WP_093171583.1 | -
Acyl-phosphate:glycerol-3-phosphate acyltransferase (C16:0) | Glycerol 3-phosphate + Hexadecanoyl-phosphate (n-C16:0) => 1-hexadecanoyl-sn-glycerol 3-phosphate + H+ + Phosphate | cytosol | - | - | -
1-hexadecanoyl-sn-glycerol 3-phosphate O-acyltransferase (n-C16:0) | 1-hexadecanoyl-sn-glycerol 3-phosphate + Palmitoyl-ACP (n-C16:0ACP) => Acyl carrier protein + 1,2-dihexadecanoyl-sn-glycerol 3-phosphate | cytosol | 2.3.1.51 | WP_093168964.1 or WP_093170299.1 | -
CDP-diacylglycerol synthetase (n-C16:0) | CTP + H+ + 1,2-dihexadecanoyl-sn-glycerol 3-phosphate => CDP-1,2-dihexadecanoylglycerol + Diphosphate | cytosol | 2.7.7.41 | WP_093168125.1 or WP_093169700.1 | -
Phosphatidylglycerol synthase (n-C16:0) | CDP-1,2-dihexadecanoylglycerol + Glycerol 3-phosphate => CMP + H+ + Phosphatidylglycerophosphate (dihexadecanoyl, n-C16:0) | cytosol | 2.7.8.5 | WP_093167695.1 or WP_093170017.1 | -
Phosphatidylserine syntase (n-C16:0) | CDP-1,2-dihexadecanoylglycerol + L-Serine => CMP + H+ + Phosphatidylserine (dihexadecanoyl, n-C16:0) | cytosol | 2.7.8.8 | - | -
Phosphatidylserine decarboxylase (n-C16:0) | H+ + Phosphatidylserine (dihexadecanoyl, n-C16:0) => CO2 + Phosphatidylethanolamine (dihexadecanoyl, n-C16:0) | cytosol | 4.1.1.65 | - | -
Acylphosphatase (C16:0) | H2O + Hexadecanoyl-phosphate (n-C16:0) => 2 H+ + Hexadecanoate (n-C16:0) + Phosphate | cytosol | - | WP_093171212.1 | -
2-acyl-glycerophospho-ethanolamine acyltransferase (n-C16:0) | 2-Acyl-sn-glycero-3-phosphoethanolamine (n-C16:0) + ATP + Hexadecanoate (n-C16:0) => AMP + Phosphatidylethanolamine (dihexadecanoyl, n-C16:0) + Diphosphate | cytosol | 2.3.1.40 | WP_093170940.1 | -
2-acyl-glycerophospho-glycerol acyltransferase (n-C16:0) | 2-Acyl-sn-glycero-3-phosphoglycerol (n-C16:0) + ATP + Hexadecanoate (n-C16:0) => AMP + Phosphatidylglycerol (dihexadecanoyl, n-C16:0) + Diphosphate | cytosol | - | WP_093170940.1 | -
Acyl-(acyl carrier protein):phosphate acyltransferase (C16:1) | H+ + Cis-hexadec-9-enoyl-[acyl-carrier protein] (n-C16:1) + Phosphate => Acyl carrier protein + Hexadecanoyl-phosphate (n-C16:1) | cytosol | - | WP_093171583.1 | -
Acylphosphatase (C16:1) | H2O + Hexadecanoyl-phosphate (n-C16:1) => 2 H+ + Hexadecenoate (n-C16:1) + Phosphate | cytosol | - | WP_093171212.1 | -
2-acyl-glycerophospho-ethanolamine acyltransferase (n-C16:1) | 2-Acyl-sn-glycero-3-phosphoethanolamine (n-C16:1) + ATP + Hexadecenoate (n-C16:1) => AMP + Phosphatidylethanolamine (dihexadec-9enoyl, n-C16:1) + Diphosphate | cytosol | - | WP_093170940.1 | -
2-acyl-glycerophospho-glycerol acyltransferase (n-C16:1) | 2-Acyl-sn-glycero-3-phosphoglycerol (n-C16:1) + ATP + Hexadecenoate (n-C16:1) => AMP + Phosphatidylglycerol (dihexadec-9-enoyl, n-C16:1) + Diphosphate | cytosol | - | WP_093170940.1 | -
Acyl-(acyl carrier protein):phosphate acyltransferase (C18:0) | H+ + Octadecanoyl-ACP (n-C18:0ACP) + Phosphate => Acyl carrier protein + Octadecanoyl-phosphate (n-C18:0) | cytosol | - | WP_093171583.1 | -
Acylphosphatase (C18:0) | H2O + Octadecanoyl-phosphate (n-C18:0) => 2 H+ + Octadecanoate (n-C18:0) + Phosphate | cytosol | - | WP_093171212.1 | -
2-acyl-glycerophospho-ethanolamine acyltransferase (n-C18:0) | 2-Acyl-sn-glycero-3-phosphoethanolamine (n-C18:0) + ATP + Octadecanoate (n-C18:0) => AMP + Phosphatidylethanolamine (dioctadecanoyl, n-C18:0) + Diphosphate | cytosol | 2.3.1.40 | WP_093170940.1 | -
2-acyl-glycerophospho-glycerol acyltransferase (n-C18:0) | 2-Acyl-sn-glycero-3-phosphoglycerol (n-C18:0) + ATP + Octadecanoate (n-C18:0) => AMP + Phosphatidylglycerol (dioctadecanoyl, n-C18:0) + Diphosphate | cytosol | - | WP_093170940.1 | -
Acyl-(acyl carrier protein):phosphate acyltransferase (C18:1) | H+ + Cis-octadec-11-enoyl-[acyl-carrier protein] (n-C18:1) + Phosphate => Acyl carrier protein + Octadecanoyl-phosphate (n-C18:1) | cytosol | - | WP_093171583.1 | -
Acylphosphatase (C18:1) | H2O + Octadecanoyl-phosphate (n-C18:1) => 2 H+ + Octadecenoate (n-C18:1) + Phosphate | cytosol | - | WP_093171212.1 | -
2-acyl-glycerophospho-ethanolamine acyltransferase (n-C18:1) | 2-Acyl-sn-glycero-3-phosphoethanolamine (n-C18:1) + ATP + Octadecenoate (n-C18:1) => AMP + Phosphatidylethanolamine (dioctadec-11-enoyl, n-C18:1) + Diphosphate | cytosol | - | WP_093170940.1 | -
2-acyl-glycerophospho-glycerol acyltransferase (n-C18:1) | 2-Acyl-sn-glycero-3-phosphoglycerol (n-C18:1) + ATP + Octadecenoate (n-C18:1) => AMP + Phosphatidylglycerol (dioctadec-11-enoyl, n-C18:1) + Diphosphate | cytosol | - | WP_093170940.1 | -
Lysophospholipase L2 (2-acylglycerophosphotidate, n-C14:1) | 2-tetradec-7-enoyl-sn-glycerol 3-phosphate + H2O => Glycerol 3-phosphate + 2 H+ + Tetradecenoate (n-C14:1) | cytosol | 3.1.1.5 | - | -
Glycerol-3-phosphate acyltransferase (C12:0) | Dodecanoyl-ACP (n-C12:0ACP) + Glycerol 3-phosphate => 1-dodecanoyl-sn-glycerol 3-phosphate + Acyl carrier protein | cytosol | 2.3.1.15 | - | -
1-tetradecanoyl-sn-glycerol 3-phosphate O-acyltransferase (n-C12:0) | 1-dodecanoyl-sn-glycerol 3-phosphate + Dodecanoyl-ACP (n-C12:0ACP) => Acyl carrier protein + 1,2-didodecanoyl-sn-glycerol 3-phosphate | cytosol | 2.3.1.51 | WP_093168964.1 | -
CDP-diacylglycerol synthetase (n-C12:0) | CTP + H+ + 1,2-didodecanoyl-sn-glycerol 3-phosphate => CDP-1,2-didodecanoylglycerol + Diphosphate | cytosol | 2.7.7.41 | WP_093168125.1 | -
Phosphatidylglycerol synthase (n-C12:0) | CDP-1,2-didodecanoylglycerol + Glycerol 3-phosphate => CMP + H+ + Phosphatidylglycerophosphate (didodecanoyl, n-C12:0) | cytosol | 2.7.8.5 | - | -
Glycerol-3-phosphate acyltransferase (C14:0) | Glycerol 3-phosphate + Myristoyl-ACP (n-C14:0ACP) => 1-tetradecanoyl-sn-glycerol 3-phosphate + Acyl carrier protein | cytosol | 2.3.1.15 | - | -
1-tetradecanoyl-sn-glycerol 3-phosphate O-acyltransferase (n-C14:0) | 1-tetradecanoyl-sn-glycerol 3-phosphate + Myristoyl-ACP (n-C14:0ACP) => Acyl carrier protein + 1,2-ditetradecanoyl-sn-glycerol 3-phosphate | cytosol | 2.3.1.51 | WP_093168964.1 | -
CDP-diacylglycerol synthetase (n-C14:0) | CTP + H+ + 1,2-ditetradecanoyl-sn-glycerol 3-phosphate => CDP-1,2-ditetradecanoylglycerol + Diphosphate | cytosol | 2.7.7.41 | WP_093168125.1 | -
Phosphatidylglycerol synthase (n-C14:0) | CDP-1,2-ditetradecanoylglycerol + Glycerol 3-phosphate => CMP + H+ + Phosphatidylglycerophosphate (ditetradecanoyl, n-C14:0) | cytosol | - | - | -
Glycerol-3-phosphate acyltransferase (C14:1) | Glycerol 3-phosphate + Cis-tetradec-7-enoyl-[acyl-carrier protein] (n-C14:1) => 1-tetradec-7-enoyl-sn-glycerol 3-phosphate + Acyl carrier protein | cytosol | 2.3.1.15 | - | -
1-tetradec-7-enoyl-sn-glycerol 3-phosphate O-acyltransferase (n-C14:1) | 1-tetradec-7-enoyl-sn-glycerol 3-phosphate + Cis-tetradec-7-enoyl-[acyl-carrier protein] (n-C14:1) => Acyl carrier protein + 1,2-ditetradec-7-enoyl-sn-glycerol 3-phosphate | cytosol | 2.3.1.51 | WP_093168964.1 | -
Glycerol-3-phosphate acyltransferase (C16:1) | Glycerol 3-phosphate + Cis-hexadec-9-enoyl-[acyl-carrier protein] (n-C16:1) => 1-hexadec-9-enoyl-sn-glycerol 3-phosphate + Acyl carrier protein | cytosol | 2.3.1.15 | - | -
1-hexadec-7-enoyl-sn-glycerol 3-phosphate O-acyltransferase (n-C16:1) | 1-hexadec-9-enoyl-sn-glycerol 3-phosphate + Cis-hexadec-9-enoyl-[acyl-carrier protein] (n-C16:1) => Acyl carrier protein + 1,2-dihexadec-9-enoyl-sn-glycerol 3-phosphate | cytosol | 2.3.1.51 | WP_093168964.1 | -
CDP-diacylglycerol synthetase (n-C16:1) | CTP + H+ + 1,2-dihexadec-9-enoyl-sn-glycerol 3-phosphate => CDP-1,2-dihexadec-9-enoylglycerol + Diphosphate | cytosol | 2.7.7.41 | WP_093168125.1 | -
Phosphatidylglycerol synthase (n-C16:1) | CDP-1,2-dihexadec-9-enoylglycerol + Glycerol 3-phosphate => CMP + H+ + Phosphatidylglycerophosphate (dihexadec-9-enoyl, n-C16:1) | cytosol | 2.7.8.5 | - | -
Glycerol-3-phosphate acyltransferase (C18:0) | Glycerol 3-phosphate + Octadecanoyl-ACP (n-C18:0ACP) => 1-octadecanoyl-sn-glycerol 3-phosphate + Acyl carrier protein | cytosol | 2.3.1.15 | - | -
1-octadecanoyl-sn-glycerol 3-phosphate O-acyltransferase (n-C18:0) | 1-octadecanoyl-sn-glycerol 3-phosphate + Octadecanoyl-ACP (n-C18:0ACP) => Acyl carrier protein + 1,2-dioctadecanoyl-sn-glycerol 3-phosphate | cytosol | 2.3.1.51 | WP_093168964.1 | -
CDP-diacylglycerol synthetase (n-C18:0) | CTP + H+ + 1,2-dioctadecanoyl-sn-glycerol 3-phosphate => CDP-1,2-dioctadecanoylglycerol + Diphosphate | cytosol | 2.7.7.41 | WP_093168125.1 | -
Phosphatidylserine syntase (n-C18:0) | CDP-1,2-dioctadecanoylglycerol + L-Serine => CMP + H+ + Phosphatidylserine (dioctadecanoyl, n-C18:0) | cytosol | 2.7.8.8 | - | -
Phosphatidylserine decarboxylase (n-C18:0) | H+ + Phosphatidylserine (dioctadecanoyl, n-C18:0) => CO2 + Phosphatidylethanolamine (dioctadecanoyl, n-C18:0) | cytosol | 4.1.1.65 | - | -
Glycerol-3-phosphate acyltransferase (C18:1) | Glycerol 3-phosphate + Cis-octadec-11-enoyl-[acyl-carrier protein] (n-C18:1) => 1-octadec-11-enoyl-sn-glycerol 3-phosphate + Acyl carrier protein | cytosol | 2.3.1.15 | - | -
1-octadec-7-enoyl-sn-glycerol 3-phosphate O-acyltransferase (n-C18:1) | 1-octadec-11-enoyl-sn-glycerol 3-phosphate + Cis-octadec-11-enoyl-[acyl-carrier protein] (n-C18:1) => Acyl carrier protein + 1,2-dioctadec-11-enoyl-sn-glycerol 3-phosphate | cytosol | 2.3.1.51 | WP_093168964.1 | -
CDP-diacylglycerol synthetase (n-C18:1) | CTP + H+ + 1,2-dioctadec-11-enoyl-sn-glycerol 3-phosphate => CDP-1,2-dioctadec-11-enoylglycerol + Diphosphate | cytosol | 2.7.7.41 | WP_093168125.1 | -
Phosphatidylglycerol synthase (n-C18:1) | CDP-1,2-dioctadec-11-enoylglycerol + Glycerol 3-phosphate => CMP + H+ + Phosphatidylglycerophosphate (dioctadec-11-enoyl, n-C18:1) | cytosol | 2.7.8.5 | - | -
Glycerol-3-phosphate dehydrogenase (NAD) | Glycerol 3-phosphate + NAD+ <=> Dihydroxyacetone phosphate + H+ + NADH | cytosol | 1.1.1.94 | WP_093171193.1 or WP_093171424.1 or WP_093171613.1 or WP_093171775.1 | -
Lysophospholipase L2 (2-acylglycerophosphoethanolamine, n-C16:0) | 2-Acyl-sn-glycero-3-phosphoethanolamine (n-C16:0) + H2O => Sn-Glycero-3-phosphoethanolamine + H+ + Hexadecanoate (n-C16:0) | cytosol | 3.1.1.5 | WP_093174546.1 | -
Glycerophosphodiester phosphodiesterase (Glycerophosphoethanolamine) | Sn-Glycero-3-phosphoethanolamine + H2O => Ethanolamine + Glycerol 3-phosphate + H+ | cytosol | 3.1.4.46 | WP_093168764.1 or WP_093171004.1 or WP_093171880.1 | -
Lysophospholipase L2 (2-acylglycerophosphoethanolamine, n-C18:0) | 2-Acyl-sn-glycero-3-phosphoethanolamine (n-C18:0) + H2O => Sn-Glycero-3-phosphoethanolamine + H+ + Octadecanoate (n-C18:0) | cytosol | 3.1.1.5 | WP_093174546.1 | -
Lysophospholipase L2 (2-acylglycerophosphoglycerol, n-C12:0) | 2-Acyl-sn-glycero-3-phosphoglycerol (n-C12:0) + H2O => Dodecanoate (n-C12:0) + Glycerophosphoglycerol + H+ | cytosol | - | - | -
Glycerophosphodiester phosphodiesterase (Glycerophosphoglycerol) | Glycerophosphoglycerol + H2O => Glycerol + Glycerol 3-phosphate + H+ | cytosol | 3.1.4.46 | WP_093168764.1 or WP_093171004.1 | -
Lysophospholipase L2 (2-acylglycerophosphoglycerol, n-C14:0) | 2-Acyl-sn-glycero-3-phosphoglycerol (n-C14:0) + H2O => Glycerophosphoglycerol + H+ + Tetradecanoate (n-C14:0) | cytosol | - | - | -
Lysophospholipase L2 (2-acylglycerophosphoglycerol, n-C16:0) | 2-Acyl-sn-glycero-3-phosphoglycerol (n-C16:0) + H2O => Glycerophosphoglycerol + H+ + Hexadecanoate (n-C16:0) | cytosol | - | - | -
Lysophospholipase L2 (2-acylglycerophosphoglycerol, n-C16:1) | 2-Acyl-sn-glycero-3-phosphoglycerol (n-C16:1) + H2O => Glycerophosphoglycerol + H+ + Hexadecenoate (n-C16:1) | cytosol | - | - | -
Lysophospholipase L2 (2-acylglycerophosphoglycerol, n-C18:1) | 2-Acyl-sn-glycero-3-phosphoglycerol (n-C18:1) + H2O => Glycerophosphoglycerol + H+ + Octadecenoate (n-C18:1) | cytosol | - | - | -
Phosphatidylglycerol phosphate phosphatase (periplasm, n-C14:0) | H2O + Phosphatidylglycerophosphate (didodecanoyl, n-C12:0) => Phosphatidylglycerol (didodecanoyl, n-C12:0) + Phosphate | periplasm | 3.1.3.27 | - | -
Phospholipase A1 (phosphatidylglycerol, n-C12:0) (periplasm) | H2O + Phosphatidylglycerol (didodecanoyl, n-C12:0) => 2-Acyl-sn-glycero-3-phosphoglycerol (n-C12:0) + Dodecanoate (n-C12:0) + H+ | periplasm | - | - | -
Phosphatidylglycerol phosphate phosphatase (periplasm, n-C14:0) | H2O + Phosphatidylglycerophosphate (ditetradecanoyl, n-C14:0) => Phosphatidylglycerol (ditetradecanoyl, n-C14:0) + Phosphate | periplasm | - | - | -
Phospholipase A1 (phosphatidylglycerol, n-C14:0) (periplasm) | H2O + Phosphatidylglycerol (ditetradecanoyl, n-C14:0) => 2-Acyl-sn-glycero-3-phosphoglycerol (n-C14:0) + H+ + Tetradecanoate (n-C14:0) | periplasm | - | - | -
Phosphatidylglycerol phosphate phosphatase (periplasm, n-C16:0) | H2O + Phosphatidylglycerophosphate (dihexadecanoyl, n-C16:0) => Phosphatidylglycerol (dihexadecanoyl, n-C16:0) + Phosphate | periplasm | 3.1.3.27 | - | -
Phospholipase A1 (phosphatidylglycerol, n-C16:0) (periplasm) | H2O + Phosphatidylglycerol (dihexadecanoyl, n-C16:0) => 2-Acyl-sn-glycero-3-phosphoglycerol (n-C16:0) + H+ + Hexadecanoate (n-C16:0) | periplasm | - | - | -
Phosphatidylglycerol phosphate phosphatase (periplasm, n-C16:1) | H2O + Phosphatidylglycerophosphate (dihexadec-9-enoyl, n-C16:1) => Phosphatidylglycerol (dihexadec-9-enoyl, n-C16:1) + Phosphate | periplasm | 3.1.3.27 | - | -
Phospholipase A1 (phosphatidylglycerol, n-C16:1) (periplasm) | H2O + Phosphatidylglycerol (dihexadec-9-enoyl, n-C16:1) => 2-Acyl-sn-glycero-3-phosphoglycerol (n-C16:1) + H+ + Hexadecenoate (n-C16:1) | periplasm | - | - | -
Phosphatidylglycerol phosphate phosphatase (periplasm, n-C18:1) | H2O + Phosphatidylglycerophosphate (dioctadec-11-enoyl, n-C18:1) => Phosphatidylglycerol (dioctadec-11-enoyl, n-C18:1) + Phosphate | periplasm | 3.1.3.27 | - | -
Phospholipase A1 (phosphatidylglycerol, n-C18:1) (periplasm) | H2O + Phosphatidylglycerol (dioctadec-11-enoyl, n-C18:1) => 2-Acyl-sn-glycero-3-phosphoglycerol (n-C18:1) + H+ + Octadecenoate (n-C18:1) | periplasm | - | - | -
Phospholipase A1 (phosphatidate, n-C14:1) (periplasm) | H2O + 1,2-ditetradec-7-enoyl-sn-glycerol 3-phosphate => 2-tetradec-7-enoyl-sn-glycerol 3-phosphate + Tetradecenoate (n-C14:1) | periplasm | 3.1.1.32 | - | -
Phospholipase A1 (phosphatidylethanolamine, n-C12:0) (periplasm) | H2O + Phosphatidylethanolamine (didodecanoyl, n-C12:0) => 2-Acyl-sn-glycero-3-phosphoethanolamine (n-C12:0) + Dodecanoate (n-C12:0) + H+ | periplasm | - | - | -
Phospholipase A1 (phosphatidylethanolamine, n-C14:0) (periplasm) | H2O + Phosphatidylethanolamine (ditetradecanoyl, n-C14:0) => 2-Acyl-sn-glycero-3-phosphoethanolamine (n-C14:0) + H+ + Tetradecanoate (n-C14:0) | periplasm | - | - | -
Phospholipase A1 (phosphatidylethanolamine, n-C14:1) (periplasm) | H2O + Phosphatidylethanolamine (ditetradec-7-enoyl, n-C14:1) => 2-Acyl-sn-glycero-3-phosphoethanolamine (n-C14:1) + H+ + Tetradecenoate (n-C14:1) | periplasm | - | - | -
Phospholipase A1 (phosphatidylethanolamine, n-C16:0) (periplasm) | H2O + Phosphatidylethanolamine (dihexadecanoyl, n-C16:0) => 2-Acyl-sn-glycero-3-phosphoethanolamine (n-C16:0) + H+ + Hexadecanoate (n-C16:0) | periplasm | 3.1.1.32 | - | -
Phospholipase A1 (phosphatidylethanolamine, n-C16:1) (periplasm) | H2O + Phosphatidylethanolamine (dihexadec-9enoyl, n-C16:1) => 2-Acyl-sn-glycero-3-phosphoethanolamine (n-C16:1) + H+ + Hexadecenoate (n-C16:1) | periplasm | - | - | -
Phospholipase A1 (phosphatidylethanolamine, n-C18:0) (periplasm) | H2O + Phosphatidylethanolamine (dioctadecanoyl, n-C18:0) => 2-Acyl-sn-glycero-3-phosphoethanolamine (n-C18:0) + H+ + Octadecanoate (n-C18:0) | periplasm | 3.1.1.32 | - | -
Phospholipase A1 (phosphatidylethanolamine, n-C18:1) (periplasm) | H2O + Phosphatidylethanolamine (dioctadec-11-enoyl, n-C18:1) => 2-Acyl-sn-glycero-3-phosphoethanolamine (n-C18:1) + H+ + Octadecenoate (n-C18:1) | periplasm | - | - | -
Phospholipase A1 (phosphatidylglycerol, n-C14:1) (periplasm) | H2O + Phosphatidylglycerol (ditetradec-7-enoyl, n-C14:1) => 2-Acyl-sn-glycero-3-phosphoglycerol (n-C14:1) + H+ + Tetradecenoate (n-C14:1) | periplasm | - | - | -
Phospholipase A1 (phosphatidylglycerol, n-C18:0) (periplasm) | H2O + Phosphatidylglycerol (dioctadecanoyl, n-C18:0) => 2-Acyl-sn-glycero-3-phosphoglycerol (n-C18:0) + H+ + Octadecanoate (n-C18:0) | periplasm | - | - | -

Genes: WP_093170940.1, WP_093171583.1, WP_093168964.1, WP_093170299.1, WP_093171212.1, WP_093168125.1, WP_093169700.1, WP_093171193.1, WP_093171424.1, WP_093171613.1, WP_093171775.1, WP_093168764.1, WP_093171004.1, WP_093171880.1, WP_093174546.1, WP_093167695.1, WP_093170017.1